# Protein modification > glycosylation > N-linked glycosylation > complex N-glycan maturation > N-acetylglucosamine transferase (GnT-I)

Organism: Daucus carota
Source: MapMan bin assignment (PLAZA 5.0)

Genes assigned to this bin (1):
- DCAR_026076

Identifier: 18.1.1.6.5
Parent bin: Protein modification > glycosylation > N-linked glycosylation > complex N-glycan maturation
